Quorum sensing - Ruegeria pomeroyi
KEGG pathway sil02024
Organism: Ruegeria pomeroyi (Prokaryotes > Bacteria > Alphaproteobacteria > Ruegeria)
Derived from the reference map by orthology, which does not show that the pathway is active here.
Class: Cellular Processes > Cellular community - prokaryotes

Interactions and regulation (reference wiring, genes placed by orthology)
* Key: -> activation, -| inhibition, => induced expression, =| repressed expression, --- binding, -+- dissociation, ..> indirect effect, -/- lost interaction, ... state change.
* SPO0372 [raiI] is linked to luxR-1 via N-Hexanoyl-L-homoserine lactone/N-Heptanoylhomoserine lactone/N-Octanoyl-L-homoserine lactone
* luxR-1 => SPO0372 [raiI]
* SPO1335 [crp]/SPOA0206 [crp]/SPOA0391 [crp] => zur

Genes
* SPOA0253: ribose ABC transporter, periplasmic ribose-binding protein [K10910]
* SPO2081: nrfA protein [K03666]
* trpE (SPO2146): anthranilate synthase component I [K01657; EC 4.1.3.27]
* trpG (SPO2149): anthranilate synthase component II [K01658; EC 4.1.3.27]
* SPO1942: 3-deoxy-7-phosphoheptulonate synthase [K01626; EC 2.5.1.54]
* SPO0372: autoinducer synthesis protein [K20249; EC 2.3.1.184]
* luxR-1 (SPO0371): autoinducer-binding transcriptional regulator LuxR [K25873]
* SPO2701: opine/polyamine ABC transporter, periplasmic substrate-binding protein [K02055]
* SPO3473: polyamine ABC trasnporter, periplasmic polyamine-binding protein [K02055]
* SPOA0381: spermidine/putrescine ABC transporter, periplasmic substrate-binding protein [K02055]
* SPO2699: opine/polyamine ABC transporter, permease protein [K02053]
* SPO3475: polyamine ABC transporter, permease protein [K02053]
* SPOA0384: spermidine/putrescine ABC transporter, permease protein [K02053]
* SPO2700: opine/polyamine ABC transporter, permease protein [K02054]
* SPO3474: polyamine ABC transporter, permease protein [K02054]
* SPO2702: opine/polyamine ABC transporter, ATP-binding protein [K02052]
* SPO3472: polyamine ABC transporter, ATP-binding protein [K02052]
* SPOA0382: spermidine/putrescine ABC transporter, ATP-binding protein [K02052]
* SPO0825: branched-chain amino acid ABC transporter, periplasmic substrate-binding protein [K01999]
* SPO1021: branched-chain amino acid ABC transporter, periplasmic substrate-binding protein [K01999]
* SPO1552: ABC transporter, periplasmic substrate-binding protein, putative [K01999]
* SPO1830: branched-chain amino acid ABC transporter, periplasmic branched-chain amino acid binding protein [K01999]
* SPO1846: branched-chain amino acid ABC transporter, periplasmic substrate-binding protein [K01999]
* SPO1939: branched-chain amino acid ABC transporter, periplasmic substrate-binding protein [K01999]
* SPO2534: branched-chain amino acid ABC transporter, periplasmic branched-chain amino acid-binding protein, putative [K01999]
* SPO3291: branched-chain amino acid ABC transporter, periplasmic branched-chain amino acid binding protein, putative [K01999]
* SPO3705: branched-chain amino acid ABC transporter, periplasmic branched-chain amino acid-binding protein [K01999]
* SPOA0101: branched-chain amino acid ABC transporter, periplasmic branched-chain amino acid-binding protein, putative [K01999]
* SPOA0300: branched-chain amino acid ABC transporter, periplasmic branched-chain amino acid-binding protein [K01999]
* SPO0824: branched-chain amino acid ABC transporter, permease protein [K01997]
* SPO1020: branched-chain amino acid ABC transporter, permease protein [K01997]
* SPO1832: branched-chain amino acid ABC transporter, permease protein [K01997]
* SPO1851: branched-chain amino acid ABC transporter, permease protein [K01997]
* SPO1936: branched-chain amino acid ABC transporter, permease protein [K01997]
* SPO2531: branched-chain amino acid ABC transporter, permease protein [K01997]
* SPO3294: branched-chain amino acid ABC transporter, permease protein [K01997]
* SPO3708: branched-chain amino acid ABC transporter, permease protein [K01997]
* SPOA0098: branched-chain amino acid ABC transporter, permease protein [K01997]
* SPOA0299: branched-chain amino acid ABC transporter, permease protein [K01997]
* SPO1833: branched-chain amino acid ABC transporter, permease protein [K01998]
* SPO1850: branched-chain amino acid ABC transporter, permease protein [K01998]
* SPO1935: branched-chain amino acid ABC transporter, permease protein [K01998]
* SPO2530: branched-chain amino acid ABC transporter, permease protein [K01998]
* SPO3292: branched-chain amino acid ABC transporter, permease protein [K01998]
* SPO3709: branched-chain amino acid ABC transporter, permease protein [K01998]
* SPOA0097: branched-chain amino acid ABC transporter, permease protein [K01998]
* SPOA0298: branched-chain amino acid ABC transporter, permease protein [K01998]
* SPO0823: branched-chain amino acid ABC transporter, ATP-binding protein [K01995]
* SPO1018: branched-chain amino acid ABC transporter, ATP-binding protein [K01995]
* SPO1829: branched-chain amino acid ABC transporter, ATP-binding protein [K01995]
* SPO1849: branched-chain amino acid ABC transporter, ATP-binding protein [K01995]
* SPO1938: branched-chain amino acid ABC transporter, ATP-binding protein [K01995]
* SPO2533: branched-chain amino acid ABC transporter, ATP-binding protein [K01995]
* SPO3295: branched-chain amino acid ABC transporter, ATP-binding protein [K01995]
* SPO3706: branched-chain amino acid ABC transporter, ATP-binding protein [K01995]
* SPOA0100: branched-chain amino acid ABC transporter, ATP-binding protein [K01995]
* livG (SPOA0297): branched-chain amino acid ABC transporter, ATP-binding protein [K01995]
* SPO0822: branched-chain amino acid ABC transporter, ATP-binding protein [K01996]
* SPO1017: branched-chain amino acid ABC transporter, ATP-binding protein [K01996]
* livF-1 (SPO1831): branched-chain amino acid ABC transporter, ATP-binding protein [K01996]
* SPO1848: branched-chain amino acid ABC transporter, ATP-binding protein [K01996]
* SPO1937: branched-chain amino acid ABC transporter, ATP-binding protein [K01996]
* SPO2532: branched-chain amino acid ABC transporter, ATP-binding protein [K01996]
* SPO3290: branched-chain amino acid ABC transporter, ATP-binding protein [K01996]
* SPO3707: branched-chain amino acid ABC transporter, ATP-binding protein [K01996]
* SPOA0099: branched-chain amino acid ABC transporter, ATP-binding protein [K01996]
* livF-2 (SPOA0296): branched-chain amino acid ABC transporter, ATP-binding protein [K01996]
* SPO0571: PKD domain protein [K20276]
* SPO0778: long-chain-fatty-acid--CoA ligase, putative [K01897; EC 6.2.1.3]
* SPO1014: AMP-binding enzyme [K01897; EC 6.2.1.3]
* SPO1847: AMP-binding enzyme [K01897; EC 6.2.1.3]
* SPO3296: AMP-binding enzyme [K01897; EC 6.2.1.3]
* SPO1335: transcriptional regulator, Crp/Fnr family [K10914]
* SPOA0206: transcriptional regulator, Crp/Fnr family [K10914]
* SPOA0391: cyclic nucleotide-binding protein [K10914]
* zur (SPO0986): zinc uptake regulation protein [K09823]
* ribBA (SPO3427): 3,4-dihydroxy-2-butanone 4-phosphate synthase/GTP cyclohydrolase II [K01497; EC 3.5.4.25]
* ribD (SPO1754): riboflavin biosynthesis protein RibD [K11752; EC 3.5.4.26, 1.1.1.193]
* SPO0065: peptide/opine/nickel uptake family ABC transporter, periplasmic substrate-binding protein [K02035]
* SPO0101: peptide/opine/nickel uptake family ABC transporter, periplasmic substrate-binding protein [K02035]
* SPO0560: oligopeptide ABC transporter, periplasmic oligopeptide-binding protein [K02035]
* naaA (SPO0660): N-acetyltaurine ABC transporter, periplasmic binding protein [K02035]
* SPO0706: oligopeptide ABC transporter, periplasmic oligopeptide-binding protein [K02035]
* SPO1210: oligopeptide ABC transporter, periplasmic oligopeptide-binding protein [K02035]
* SPO1543: peptide/opine/nickel uptake family ABC transporter, periplasmic substrate-binding protein [K02035]
* SPO1647: oligopeptide/dipeptide ABC transporter, periplasmic substrate-binding protein [K02035]
* SPO1659: oligopeptide/dipeptide ABC transporter, periplasmic substrate-binding protein [K02035]
* SPO2066: ABC transporter, periplasmic substrate-binding protein [K02035]
* SPO2554: peptide/opine/nickel uptake family ABC transporter, periplasmic substrate-binding protein [K02035]
* SPO2814: peptide/opine/nickel uptake family ABC transporter, periplasmic substrate-binding protein [K02035]
* SPO2835: dipeptide ABC transporter, periplasmic dipeptide-binding protein [K02035]
* SPO2995: peptide/nickel/opine uptake family ABC transporter, periplasmic substrate-binding protein [K02035]
* SPO3049: dipeptide ABC transporter, periplasmic dipeptide-binding protein [K02035]
* SPO3774: oligopeptide/dipeptide ABC transporter, periplasmic substrate-binding protein [K02035]
* SPO0100: peptide/opine/nickel uptake family ABC transporter, permease protein [K02033]
* SPO0559: oligopeptide ABC transporter, permease protein [K02033]
* naaB (SPO0661): N-acetyltaurine ABC transporter, permease protein [K02033]
* SPO0705: oligopeptide ABC transporter, permease protein [K02033]
* SPO1211: oligopeptide ABC transporter, permease protein [K02033]
* SPO1544: peptide/opine/nickel uptake family ABC transporter, permease protein [K02033]
* SPO1646: oligopeptide/dipeptide ABC transporter, permease protein [K02033]
* SPO1658: oligopeptide/dipeptide ABC transporter, permease protein [K02033]
* SPO2553: peptide/opine/nickel uptake family ABC transporter, permease protein [K02033]
* SPO2815: peptide/nickel/opine uptake family ABC transporter, permease protein [K02033]
* SPO2834: dipeptide ABC trasnporter, permease protein [K02033]
* SPO2996: peptide/nickel/opine uptake family ABC transporter, permease protein [K02033]
* SPO3048: dipeptide ABC transporter, permease protein [K02033]
* SPO3775: oligopeptide/dipeptide ABC transporter, permease protein [K02033]
* SPO0099: peptide/opine/nickel uptake family ABC transporter, permease protein [K02034]
* SPO0558: oligopeptide ABC transporter, permease protein [K02034]
* naaB' (SPO0662): N-acetyltaurine ABC transporter, permease protein [K02034]
* SPO0704: oligopeptide ABC transporter, permease protein [K02034]
* SPO1212: oligopeptide ABC transporter, permease protein [K02034]
* SPO1545: peptide/opine/nickel uptake family ABC transporter, permease protein [K02034]
* SPO1645: oligopeptide/dipeptide ABC transporter, permease protein [K02034]
* SPO1657: oligopeptide/dipeptide ABC transporter, permease protein [K02034]
* SPO2552: peptide/opine/nickel uptake family ABC transporter, permease/ATP-binding protein [K02031]
* SPO2816: peptide/nickel/opine uptake family ABC transporter, permease protein [K02034]
* SPO2833: dipeptide ABC transporter, permease protein [K02034]
* SPO2997: peptide/nickel/opine uptake family ABC transporter, permease protein [K02034]
* SPO3047: dipeptide ABC transporter, permease protein [K02034]
* SPO3776: oligopeptide/dipeptide ABC transporter, permease protein [K02034]
* SPO0098: peptide/opine/nickel uptake family ABC transporter, ATP-binding protein [K02031]
* SPO0561: ABC transporter [K02031]
* naaC (SPO0663): N-acetyltaurine ABC transporter, ATP-binding protein [K02031]
* SPO0703: oligopeptide ABC transporter, ATP-binding protein [K02031]
* SPO1213: oligopeptide ABC transporter, ATP-binding protein [K02031]
* SPO1546: peptide/opine/nickel uptake family ABC transporter, ATP-binding protein [K02031]
* SPO1644: oligopeptide/dipeptide ABC transporter, ATP-binding protein [K02031]
* SPO1656: oligopeptide/dipeptide ABC transporter, ATP-binding protein [K02031]
* SPO2813: peptide/nickel/opine uptake family ABC transporter, ATP-binding protein, putative [K02031]
* SPO2832: dipeptide ABC transporter, ATP-binding protein [K02031]
* SPO2998: peptide/nickel/opine uptake family ABC transporter, ATP-binding protein [K02031]
* SPO3046: oligopeptide ABC transporter, ATP-binding protein [K02031]
* SPO3777: oligopeptide/dipeptide ABC transporter, ATP-binding protein [K02031]
* naaC' (SPO0664): N-acetyltaurine ABC transporter, ATP-binding protein [K02032]
* SPO0702: oligopeptide ABC transporter, ATP-binding protein [K02032]
* SPO1547: peptide/opine/nickel uptake family ABC transporter, ATP-binding protein [K02032]
* SPO2831: oligopeptide ABC transporter, ATP-binding protein [K02032]
* SPO3778: oligopeptide/dipeptide ABC transporter, ATP-binding protein [K02032]
* SPO0532: inner membrane protein YidC, putative [K03217]
* SPO2645: protease, S2 family [K01318; EC 3.4.21.19]
* SPOA0205: serine protease, subtilase family [K14645; EC 3.4.21.-]
* secE (SPO3517): preprotein translocase, SecE subunit [K03073]
* secG (SPO1313): preprotein translocase, SecG subunit [K03075]
* secY (SPO0506): preprotein translocase, SecY subunit [K03076]
* yajC (SPO2322): preprotein translocase, YajC subunit [K03210]
* secA (SPO0057): preprotein translocase, SecA subunit [K03070; EC 7.4.2.8]
* SPO2713: SecA DEAD domain protein/helicase, putative [K03070; EC 7.4.2.8]
* ftsY (SPO1339): signal recognition particle-docking protein FtsY [K03110]
* secB (SPO3888): protein-export protein SecB [K03071]
* ffh (SPO3246): signal recognition particle protein [K03106; EC 3.6.5.4]
